Organism: Micavibrio aeruginosavorus ARL-13. Proteins placed by automatic annotation (unreviewed entries).

Member: apolipoprotein N-acyltransferase (EC 2.3.1.269). Genes: lnt (MICA_1120, G2KPE8)
  N-terminal S-1,2-diacyl-sn-glyceryl-L-cysteinyl-[lipoprotein] + a glycerophospholipid = N-acyl-S-1,2-diacyl-sn-glyceryl-L-cysteinyl-[lipoprotein] + a 2-acyl-sn-glycero-3-phospholipid + H(+) [RHEA:48228]

Pathway: lipoprotein biosynthesis (N-acyl transfer) (protein modification) in Micavibrio aeruginosavorus ARL-13.
